CTP biosynthesis via salvage pathway in Naumovozyma dairenensis CBS 421

Class: Pyrimidine metabolism. Proteins placed by automatic annotation (unreviewed entries).

Sub-pathway: CTP from cytidine
Step 1 of 3: uridine/cytidine kinase (EC 2.7.1.48). Genes: NDAI0K01700 (NDAI_0K01700, G0WHV0)
  uridine + ATP = UMP + ADP + H(+) [RHEA:16825]
  cytidine + ATP = CMP + ADP + H(+) [RHEA:24674]
